# Nucleotide metabolism > purines > ribonucleotide (RN) anabolism > adenylosuccinate lyase

Organism: Brassica napus
Source: MapMan bin assignment (PLAZA 5.0)

Genes assigned to this bin (7):
A01p10400, A03p51310, A08p13810, C01p12350, C02p07120, C03p81220, C07p49720

Identifier: 6.1.1.8
Parent bin: Nucleotide metabolism > purines > ribonucleotide (RN) anabolism
